Organism: Hyaloperonospora arabidopsidis Emoy2. Proteins placed by automatic annotation (unreviewed entries).

Other members. Genes: HpaG802969 (M4B9K9)

Pathway: L-arabinan degradation (glycan metabolism) in Hyaloperonospora arabidopsidis Emoy2.
